Organism: Helianthus annuus
Source: MapMan bin assignment (PLAZA 5.0)

Genes assigned to this bin (1):
- HanXRQChr15g0486851

MapMan bin: DNA damage response > homologous recombination repair (HR) > BRCC DNA-damage response complex > component BRCA2
Identifier: 14.3.2.1
Parent bin: DNA damage response > homologous recombination repair (HR) > BRCC DNA-damage response complex
